A KEGG organism pathway
Organism: Psychrobacillus psychrodurans (Prokaryotes > Bacteria > Bacilli > Psychrobacillus)
The steps and any description are KEGG's general ones. This genome's genes are matched to them by orthology.

Reaction sequence 1:
1. GTP => (8S)-3',8-Cyclo-7,8-dihydroguanosine 5'-triphosphate. GTP + S-Adenosyl-L-methionine + Reduced acceptor <=> (8S)-3',8-Cyclo-7,8-dihydroguanosine 5'-triphosphate + 5'-Deoxyadenosine + L-Methionine + Acceptor (R09394, EC 4.1.99.22). Catalysed by GTP 3',8-cyclase: moaA (ACQCPR_08285).
2. (8S)-3',8-Cyclo-7,8-dihydroguanosine 5'-triphosphate => Precursor Z. (8S)-3',8-Cyclo-7,8-dihydroguanosine 5'-triphosphate + H2O <=> Precursor Z + Diphosphate (R11372, EC 4.6.1.17). Catalysed by cyclic pyranopterin monophosphate synthase: moaC (ACQCPR_08255).
3. Precursor Z => Molybdopterin. Precursor Z + 2 Thiocarboxy-[sulfur-carrier protein] <=> Molybdopterin + 2 Sulfur-carrier protein (R09395, EC 2.8.1.12). Catalysed by molybdopterin synthase catalytic subunit: ACQCPR_08270.
4. Molybdopterin => Adenylated molybdopterin. ATP + Molybdopterin <=> Diphosphate + Adenylated molybdopterin (R09726, EC 2.7.7.75). Catalysed by molybdopterin adenylyltransferase: ACQCPR_08250.
5. Adenylated molybdopterin => Molybdoenzyme molybdenum cofactor. Adenylated molybdopterin + Molybdate <=> Molybdoenzyme molybdenum cofactor + AMP + H2O (R09735, EC 2.10.1.1). Catalysed by molybdopterin molybdotransferase: glp (ACQCPR_08260).

Reaction sequence 2 (genes listed for only part of it):
1. GTP => Formamidopyrimidine nucleoside triphosphate. GTP + H2O <=> Formamidopyrimidine nucleoside triphosphate (R00428, EC 3.5.4.16). Catalysed by GTP cyclohydrolase IA: folE (ACQCPR_07755).
2. Formamidopyrimidine nucleoside triphosphate => 2,5-Diaminopyrimidine nucleoside triphosphate. Formamidopyrimidine nucleoside triphosphate + H2O <=> 2,5-Diaminopyrimidine nucleoside triphosphate + Formate (R05046, EC 3.5.4.16). Catalysed by GTP cyclohydrolase IA: folE.
3. 2,5-Diaminopyrimidine nucleoside triphosphate <=> 2,5-Diamino-6-(5'-triphosphoryl-3',4'-trihydroxy-2'-oxopentyl)-amino-4-oxopyrimidine (R05048, EC 3.5.4.16). Catalysed by GTP cyclohydrolase IA: folE.
4. 2,5-Diamino-6-(5'-triphosphoryl-3',4'-trihydroxy-2'-oxopentyl)-amino-4-oxopyrimidine => 7,8-Dihydroneopterin 3'-triphosphate. 7,8-Dihydroneopterin 3'-triphosphate + H2O <=> 2,5-Diamino-6-(5'-triphosphoryl-3',4'-trihydroxy-2'-oxopentyl)-amino-4-oxopyrimidine (R04639, EC 3.5.4.16). Catalysed by GTP cyclohydrolase IA: folE.
5. 7,8-Dihydroneopterin 3'-triphosphate => Dihydroneopterin phosphate. Reaction R04638. No gene is listed for this step.
6. Dihydroneopterin phosphate => 7,8-Dihydroneopterin. Reaction R04621. No gene is listed for this step.
7. 7,8-Dihydroneopterin => 6-(Hydroxymethyl)-7,8-dihydropterin. 7,8-Dihydroneopterin <=> Glycolaldehyde + 6-(Hydroxymethyl)-7,8-dihydropterin (R03504, EC 4.1.2.25). Catalysed by 7,8-dihydroneopterin aldolase/epimerase/oxygenase: folB (ACQCPR_00420).
8. 6-(Hydroxymethyl)-7,8-dihydropterin => 6-Hydroxymethyl-7,8-dihydropterin diphosphate. ATP + 6-(Hydroxymethyl)-7,8-dihydropterin <=> AMP + 6-Hydroxymethyl-7,8-dihydropterin diphosphate (R03503, EC 2.7.6.3). Catalysed by 2-amino-4-hydroxy-6-hydroxymethyldihydropteridine diphosphokinase: folK (ACQCPR_00425).
9. From the product of step 7: 6-(Hydroxymethyl)-7,8-dihydropterin => Dihydropteroate. 6-(Hydroxymethyl)-7,8-dihydropterin + 4-Aminobenzoate <=> Dihydropteroate + H2O (R03066, EC 2.5.1.15). Catalysed by dihydropteroate synthase: folP (ACQCPR_00415).
10. From the product of step 8: 6-Hydroxymethyl-7,8-dihydropterin diphosphate => Dihydropteroate. 6-Hydroxymethyl-7,8-dihydropterin diphosphate + 4-Aminobenzoate <=> Diphosphate + Dihydropteroate (R03067, EC 2.5.1.15). Catalysed by dihydropteroate synthase: folP.
11. Dihydropteroate => Dihydrofolate. ATP + Dihydropteroate + L-Glutamate <=> ADP + Orthophosphate + Dihydrofolate (R02237, EC 6.3.2.12, 6.3.2.17). Catalysed by dihydrofolate synthase / folylpolyglutamate synthase: ACQCPR_11765.
12. Dihydrofolate <=> Tetrahydrofolate. Tetrahydrofolate + NAD+ <=> Dihydrofolate + NADH + H+ (R00936, EC 1.5.1.3). Catalysed by dihydrofolate reductase: ACQCPR_08575. Alternatively: Tetrahydrofolate + NADP+ <=> Dihydrofolate + NADPH + H+ (R00939, EC 1.5.1.3). Catalysed by dihydrofolate reductase: ACQCPR_08575.

Reaction sequence 3 (genes listed for only part of it):
1. GTP => Formamidopyrimidine nucleoside triphosphate. Reaction R00428 (folE), as in step 1 of reaction sequence 2.
2. Formamidopyrimidine nucleoside triphosphate => 2,5-Diaminopyrimidine nucleoside triphosphate. Reaction R05046 (folE), as in step 2 of reaction sequence 2.
3. 2,5-Diaminopyrimidine nucleoside triphosphate => 2,5-Diamino-6-(5'-triphosphoryl-3',4'-trihydroxy-2'-oxopentyl)-amino-4-oxopyrimidine. Reaction R05048 (folE), as in step 3 of reaction sequence 2.
4. 2,5-Diamino-6-(5'-triphosphoryl-3',4'-trihydroxy-2'-oxopentyl)-amino-4-oxopyrimidine => 7,8-Dihydroneopterin 3'-triphosphate. Reaction R04639 (folE), as in step 4 of reaction sequence 2.
5. 7,8-Dihydroneopterin 3'-triphosphate => 6-Carboxy-5,6,7,8-tetrahydropterin. Reaction R09959. No gene is listed for this step.
6. 6-Carboxy-5,6,7,8-tetrahydropterin => 7-Carboxy-7-carbaguanine. Reaction R10002. No gene is listed for this step.
7. 7-Carboxy-7-carbaguanine => 7-Cyano-7-carbaguanine. 2 ATP + Ammonia + 7-Carboxy-7-carbaguanine <=> 2 AMP + 2 Diphosphate + 7-Cyano-7-carbaguanine (R09978, EC 6.3.4.20). Catalysed by 7-cyano-7-deazaguanine synthase: queC (ACQCPR_01825).
8. 7-Cyano-7-carbaguanine => 7-Aminomethyl-7-carbaguanine. 7-Aminomethyl-7-carbaguanine + 2 NADP+ <=> 7-Cyano-7-carbaguanine + 2 NADPH + 2 H+ (R07605, EC 1.7.1.13). Catalysed by 7-cyano-7-deazaguanine reductase: queF (ACQCPR_01820).

Further reactions:
- GTP => 2,5-Diamino-6-(5-phospho-D-ribosylamino)pyrimidin-4(3H)-one. GTP + 4 H2O <=> Formate + 2,5-Diamino-6-(5-phospho-D-ribosylamino)pyrimidin-4(3H)-one + 2 Orthophosphate (R00425, EC 3.5.4.25). Catalysed by GTP cyclohydrolase II: ACQCPR_11800.
- 7,8-Dihydroneopterin => 7,8-Dihydroxanthopterin. 7,8-Dihydroneopterin + Oxygen <=> 7,8-Dihydroxanthopterin + Formate + Glycolaldehyde (R11037, EC 1.13.11.81). Catalysed by 7,8-dihydroneopterin aldolase/epimerase/oxygenase: folB.
- 7,8-Dihydroneopterin <=> 7,8-Dihydromonapterin (R11073, EC 5.1.99.8). Catalysed by 7,8-dihydroneopterin aldolase/epimerase/oxygenase: folB.
- Dihydrofolate <=> Folate. Dihydrofolate + NAD+ <=> Folate + NADH + H+ (R02235, EC 1.5.1.3). Catalysed by dihydrofolate reductase: ACQCPR_08575.
- Folate => Tetrahydrofolate. Tetrahydrofolate + 2 NAD+ <=> Folate + 2 NADH + 2 H+ (R00937, EC 1.5.1.3). Catalysed by dihydrofolate reductase: ACQCPR_08575.
- Tetrahydrofolate <=> THF-L-glutamate. ATP + Tetrahydrofolate + L-Glutamate <=> ADP + Orthophosphate + THF-L-glutamate (R00942, EC 6.3.2.17). Catalysed by dihydrofolate synthase / folylpolyglutamate synthase: ACQCPR_11765.
- Folate => Tetrahydrofolate. Tetrahydrofolate + 2 NADP+ <=> Folate + 2 NADPH + 2 H+ (R00940, EC 1.5.1.3). Catalysed by dihydrofolate reductase: ACQCPR_08575.
- Dihydrofolate <=> Folate. Dihydrofolate + NADP+ <=> Folate + NADPH + H+ (R02236, EC 1.5.1.3). Catalysed by dihydrofolate reductase: ACQCPR_08575.
- 7,8-Dihydrobiopterin => Tetrahydrobiopterin. Tetrahydrobiopterin + NADP+ <=> 7,8-Dihydrobiopterin + NADPH + H+ (R11765, EC 1.5.1.3). Catalysed by dihydrofolate reductase: ACQCPR_08575.
- Molybdoenzyme molybdenum cofactor => Guanylyl molybdenum cofactor. Molybdoenzyme molybdenum cofactor + GTP <=> Guanylyl molybdenum cofactor + Diphosphate (R11581, EC 2.7.7.77). Catalysed by molybdenum cofactor guanylyltransferase: ACQCPR_08280.
- 4-Amino-4-deoxychorismate => 4-Aminobenzoate. 4-Amino-4-deoxychorismate <=> 4-Aminobenzoate + Pyruvate (R05553, EC 4.1.3.38). Catalysed by 4-amino-4-deoxychorismate lyase: pabC (ACQCPR_00410).
- Chorismate => 4-Amino-4-deoxychorismate. Chorismate + 2 L-Glutamine + H2O <=> 4-Amino-4-deoxychorismate + 2 L-Glutamate + Ammonia (R12939, EC 2.6.1.123). Catalysed by 4-amino-4-deoxychorismate synthase (2-amino-4-deoxychorismate-forming) component II: pabA (ACQCPR_00405); 4-amino-4-deoxychorismate synthase (2-amino-4-deoxychorismate-forming) component I: ACQCPR_00400.
- THF-polyglutamate <=> THF-polyglutamate. ATP + THF-polyglutamate(n) + L-Glutamate <=> ADP + Orthophosphate + THF-polyglutamate(n+1) (R04241, EC 6.3.2.17). Catalysed by dihydrofolate synthase / folylpolyglutamate synthase: ACQCPR_11765.

This pathway is Folate biosynthesis - Psychrobacillus psychrodurans.
KEGG pathway ppsn00790
Class: Metabolism > Metabolism of cofactors and vitamins

Modules complete in this genome:
- Molybdenum cofactor biosynthesis, GTP => molybdenum cofactor (M00880)
